Pathway: Glycerolipid metabolism - Streptomyces poriferorum
KEGG pathway spof00561
Organism: Streptomyces poriferorum (Prokaryotes > Bacteria > Actinomycetota > Streptomyces)
Derived from the reference map by orthology, which does not show that the pathway is active here.
Class: Metabolism > Lipid metabolism

Reactions
  1-Acyl-sn-glycerol 3-phosphate => Phosphatidate. Phosphatidate + CoA <=> 1-Acyl-sn-glycerol 3-phosphate + Acyl-CoA (R02241, EC 2.3.1.51). Catalysed by 1-acyl-sn-glycerol-3-phosphate acyltransferase: P8A21_04760, P8A21_06855, P8A21_08100, P8A21_10180, P8A21_28365.
  1,2-Diacyl-sn-glycerol => Triacylglycerol. Triacylglycerol + CoA <=> 1,2-Diacyl-sn-glycerol + Acyl-CoA (R02251, EC 2.3.1.20). Catalysed by wax synthase / diacylglycerol O-acyltransferase: P8A21_36430.
  sn-Glycerol 3-phosphate => Glycerol. sn-Glycerol 3-phosphate + H2O <=> Glycerol + Orthophosphate (R00841, EC 3.1.3.21). Catalysed by glycerol-1-phosphatase: P8A21_08260.
  Glycerol => sn-Glycerol 3-phosphate. ATP + Glycerol <=> ADP + sn-Glycerol 3-phosphate (R00847, EC 2.7.1.30). Catalysed by glycerol kinase: glpK (P8A21_05870), glpK (P8A21_07475), P8A21_32165.
  1,2-Diacyl-sn-glycerol => Phosphatidate. ATP + 1,2-Diacyl-sn-glycerol <=> ADP + Phosphatidate (R02240, EC 2.7.1.107). Catalysed by diacylglycerol kinase (ATP): P8A21_07290.
  Digalactosyl-diacylglycerol => 1,2-Diacyl-3-beta-D-galactosyl-sn-glycerol. Digalactosyl-diacylglycerol + H2O <=> 1,2-Diacyl-3-beta-D-galactosyl-sn-glycerol + D-Galactose (R04470, EC 3.2.1.22). Catalysed by alpha-galactosidase: P8A21_03215, P8A21_37585.
  Glycerone => Glycerone phosphate. Phosphoenolpyruvate + Glycerone <=> Pyruvate + Glycerone phosphate (R01012, EC 2.7.1.121). Catalysed by phosphoenolpyruvate---glycerone phosphotransferase subunit DhaK: dhaK (P8A21_01505), P8A21_02560; phosphoenolpyruvate---glycerone phosphotransferase subunit DhaL: dhaL (P8A21_01510), dhaL (P8A21_02555); phosphoenolpyruvate---glycerone phosphotransferase subunit DhaM: P8A21_01515.
  D-Glyceraldehyde <=> D-Glycerate. D-Glyceraldehyde + NAD+ + H2O <=> D-Glycerate + NADH + H+ (R01752, EC 1.2.1.3). Catalysed by aldehyde dehydrogenase (NAD+): P8A21_04680, P8A21_06305, P8A21_07820, P8A21_11400, P8A21_17835, P8A21_25085.
  D-Glycerate => 2-Phospho-D-glycerate. D-Glycerate + ATP <=> 2-Phospho-D-glycerate + ADP (R08572, EC 2.7.1.165). Catalysed by glycerate 2-kinase: P8A21_33825.
  Glycerol <=> D-Glyceraldehyde. Glycerol + NADP+ <=> D-Glyceraldehyde + NADPH + H+ (R01041, EC 1.1.1.2). Catalysed by alcohol dehydrogenase (NADP+): P8A21_00645.
